Glycine, serine, alanine, and threonine metabolism in Clostridium colicanis 209318
Subsystem of AGORA2 Clostridium colicanis 209318, a genome-scale metabolic model of Clostridium colicanis 209318, version 2.01. It holds 11 reactions and 12 genes.

- L-aspartate + ATP => 4-Phospho-L-aspartate + ADP in the cytosol. aspartate kinase, irreversible, encoded by HMPREF1092_RS05005.
- L-Aspartate 4-semialdehyde + Nicotinamide adenine dinucleotide phosphate + hydrogenphosphate <=> 4-Phospho-L-aspartate + proton + Nicotinamide adenine dinucleotide phosphate - reduced in the cytosol. aspartate-semialdehyde dehydrogenase (EC 1.2.1.11), encoded by HMPREF1092_RS05570.
- L-homoserine + Nicotinamide adenine dinucleotide <=> L-Aspartate 4-semialdehyde + proton + Nicotinamide adenine dinucleotide - reduced in the cytosol. homoserine dehydrogenase (NADH) (EC 1.1.1.3), encoded by HMPREF1092_RS06590.
- L-homoserine + Nicotinamide adenine dinucleotide phosphate <=> L-Aspartate 4-semialdehyde + proton + Nicotinamide adenine dinucleotide phosphate - reduced in the cytosol. homoserine dehydrogenase (NADPH) (EC 1.1.1.3), encoded by HMPREF1092_RS06590.
- ATP + L-homoserine => ADP + proton + O-phosphonato-L-homoserine(2-) in the cytosol. homoserine kinase (EC 2.7.1.39), encoded by HMPREF1092_RS09355.
- Water + O-phosphonato-L-homoserine(2-) => hydrogenphosphate + L-threonine in the cytosol. Threonine Synthase (EC 4.2.3.1), encoded by HMPREF1092_RS09360.
- L-threonine => 2-Oxobutanoate + Ammonium in the cytosol. L-Threonine Deaminase (EC 4.3.1.19), encoded by HMPREF1092_RS09450.
- 3-Phospho-D-glycerate + Nicotinamide adenine dinucleotide <=> 3-phosphonatooxypyruvate(3-) + proton + Nicotinamide adenine dinucleotide - reduced in the cytosol. 3-Phospho-D-glycerateNAD+ 2-oxidoreductase (EC 1.1.1.95), encoded by HMPREF1092_RS00295 or HMPREF1092_RS06850.
- Water + O-Phospho-L-serine => hydrogenphosphate + L-serine in the cytosol. Phosphoserine Phosphatase (L-Serine) (EC 3.1.3.3), encoded by HMPREF1092_RS07435 or HMPREF1092_RS08245.
- L-serine + 5,6,7,8-Tetrahydrofolate => Glycine + Water + 5,10-Methylenetetrahydrofolate in the cytosol. glycine hydroxymethyltransferase, encoded by HMPREF1092_RS05425.
- Pyruvate + L-serine <=> L-alanine + 3-hydroxypyruvate in the cytosol. serine-pyruvate aminotransferase (EC 2.6.1.51), encoded by unknown gene and HMPREF1092_RS00290.